Organism: Trifolium pratense
Source: MapMan bin assignment (PLAZA 5.0)

Genes assigned to this bin (3):
- TPR.G19775
- TPR.G40182
- TPR.G9601

MapMan bin: Vesicle trafficking > exocytic trafficking > Exocyst complex > component SEC15
Identifier: 22.5.1.7
Parent bin: Vesicle trafficking > exocytic trafficking > Exocyst complex
